Pathway: Ribosome - Jannaschia ovalis
KEGG pathway jov03010
Organism: Jannaschia ovalis (Prokaryotes > Bacteria > Alphaproteobacteria > Jannaschia)
Derived from the reference map by orthology, which does not show that the pathway is active here.
Only part of this genome's gene assignments is listed here.
Class: Genetic Information Processing > Translation

Genes
  rplA (P8627_02625): large subunit ribosomal protein L1 [K02863]
  rplJ (P8627_02620): large subunit ribosomal protein L10 [K02864]
  rplK (P8627_02630): large subunit ribosomal protein L11 [K02867]
  rplN (P8627_02465): large subunit ribosomal protein L14 [K02874]
  rplO (P8627_02405): large subunit ribosomal protein L15 [K02876]
  rplP (P8627_02495): large subunit ribosomal protein L16 [K02878]
  rplQ (P8627_02375): large subunit ribosomal protein L17 [K02879]
  rplR (P8627_02435): large subunit ribosomal protein L18 [K02881]
  rplB (P8627_02515): large subunit ribosomal protein L2 [K02886]
  rplT (P8627_06060): large subunit ribosomal protein L20 [K02887]
  rplV (P8627_02505): large subunit ribosomal protein L22 [K02890]
  rplX (P8627_02460): large subunit ribosomal protein L24 [K02895]
  rpmA (P8627_00110): large subunit ribosomal protein L27 [K02899]
  rpmB (P8627_06300): large subunit ribosomal protein L28 [K02902]
  rpmC (P8627_02475): large subunit ribosomal protein L29 [K02904]
  rplC (P8627_02545): large subunit ribosomal protein L3 [K02906]
  rpmD (P8627_02425): large subunit ribosomal protein L30 [K02907]
  rpmE (P8627_07045): large subunit ribosomal protein L31 [K02909]
  rpmF (P8627_01505): large subunit ribosomal protein L32 [K02911]
  rpmG (P8627_12350): large subunit ribosomal protein L33 [K02913]
  rpmH (P8627_03095): large subunit ribosomal protein L34 [K02914]
  rpmI (P8627_06065): large subunit ribosomal protein L35 [K02916]
  ykgO (P8627_11600): large subunit ribosomal protein L36 [K02919]
  rplE (P8627_02455): large subunit ribosomal protein L5 [K02931]
  rplL (P8627_02615): large subunit ribosomal protein L7/L12 [K02935]
  rplI (P8627_13815): large subunit ribosomal protein L9 [K02939]
  rpsA (P8627_12120): small subunit ribosomal protein S1 [K02945]
  rpsK (P8627_02385): small subunit ribosomal protein S11 [K02948]
  rpsL (P8627_02580): small subunit ribosomal protein S12 [K02950]
  rpsM (P8627_02390): small subunit ribosomal protein S13 [K02952]
  rpsN (P8627_02450): small subunit ribosomal protein S14 [K02954]
  rpsO (P8627_05935): small subunit ribosomal protein S15 [K02956]
  rpsP (P8627_07015): small subunit ribosomal protein S16 [K02959]
  rpsQ (P8627_02470): small subunit ribosomal protein S17 [K02961]
  rpsR (P8627_13820): small subunit ribosomal protein S18 [K02963]
  rpsS (P8627_02510): small subunit ribosomal protein S19 [K02965]
  rpsB (P8627_16995): small subunit ribosomal protein S2 [K02967]
  rpsU (P8627_05315): small subunit ribosomal protein S21 [K02970]
  rpsC (P8627_02500): small subunit ribosomal protein S3 [K02982]
  rpsD (P8627_03515): small subunit ribosomal protein S4 [K02986]
  rpsE (P8627_02430): small subunit ribosomal protein S5 [K02988]
  rpsF (P8627_13825): small subunit ribosomal protein S6 [K02990]
  rpsG (P8627_02575): small subunit ribosomal protein S7 [K02992]
  rpsH (P8627_02445): small subunit ribosomal protein S8 [K02994]
  rpsI (P8627_14965): small subunit ribosomal protein S9 [K02996]
